# Lipid metabolism > glycerolipid biosynthesis > phosphatidate > plastidial phosphatidate biosynthesis > lysophosphatidate acyltransferase (ATS2)

Organism: Spirodela polyrhiza
Source: MapMan bin assignment (PLAZA 5.0)

Genes assigned to this bin (1):
- Spipo6G0030100

Identifier: 5.2.1.1.3
Parent bin: Lipid metabolism > glycerolipid biosynthesis > phosphatidate > plastidial phosphatidate biosynthesis
